PHAs Metabolism in Roseovarius indicus B108
Subsystem of EMBL GEMs Roseovarius indicus B108, a genome-scale metabolic model of Roseovarius indicus B108. It holds 24 reactions and 2 genes.
The model file names no subsystems; reactions are grouped by the subsystem or pathway that their identifiers have in BiGG, VMH, KEGG or MetaCyc, so a group may be only a fragment of its pathway.

1. 3 Hydroxyacyl ACPCoA Transacylase
   (R)-3-Hydroxydecanoyl-[acyl-carrier protein] + CoA ⇌ Acyl carrier protein + (R)-Hydroxydecanoyl-CoA  (cytosol)

2. 3 Hydroxyacyl ACPCoA Transacylase
   (R)-3-Hydroxydodecanoyl-[acyl-carrier protein] + CoA ⇌ Acyl carrier protein + (R)-3-Hydroxydodecanoyl-CoA  (cytosol)

3. 3 Hydroxyacyl ACPCoA Transacylase
   (R)-3-Hydroxytetradecanoyl-[acyl-carrier protein] + CoA ⇌ Acyl carrier protein + (R)-3-hydroxytetradecanoyl-coa  (cytosol)

4. 3 Hydroxyacyl ACPCoA Transacylase
   (R)-3-Hydroxyhexanoyl-[acyl-carrier protein] + CoA ⇌ Acyl carrier protein + (R)-Hydroxyhexanoyl-CoA  (cytosol)

5. 3 Hydroxyacyl ACPCoA Transacylase
   (R)-3-Hydroxyoctanoyl-[acyl-carrier protein] + CoA ⇌ Acyl carrier protein + (R)-Hydroxyoctanoyl-CoA  (cytosol)

6. PHAPC80
   (R)-Hydroxyoctanoyl-CoA + Medium-chain length Polyhydroxyalkanoate growing. → CoA + C8:0-Medium-chain length Polyhydroxyalkanoate.  (cytosol)
   Genes: RIdsm_RS16505 [WP_057818724_1]

7. DPHAPC80
   CoA + C8:0-Medium-chain length Polyhydroxyalkanoate. → (R)-Hydroxyoctanoyl-CoA + Medium-chain length Polyhydroxyalkanoate growing.  (cytosol)

8. 3R  3 Hydroxyacyl CoANADP oxidoreductase, EC 1.1.1.36
   3-Oxooctanoyl-CoA + H+ + NADPH ⇌ NADP+ + (R)-Hydroxyoctanoyl-CoA  (cytosol)
   Genes: WP_057814355.1

9. PHAPC100
   (R)-Hydroxydecanoyl-CoA + Medium-chain length Polyhydroxyalkanoate growing. → CoA + C10:0-Medium-chain length Polyhydroxyalkanoate.  (cytosol)
   Genes: RIdsm_RS16505 [WP_057818724_1]

10. DPHAPC100
   CoA + C10:0-Medium-chain length Polyhydroxyalkanoate. → (R)-Hydroxydecanoyl-CoA + Medium-chain length Polyhydroxyalkanoate growing.  (cytosol)

11. 3R  3 Hydroxyacyl CoANADP oxidoreductase, EC 1.1.1.36
   3-Oxodecanoyl-CoA + H+ + NADPH ⇌ NADP+ + (R)-Hydroxydecanoyl-CoA  (cytosol)
   Genes: WP_057814355.1

12. PHAPC120
   (R)-3-Hydroxydodecanoyl-CoA + Medium-chain length Polyhydroxyalkanoate growing. → CoA + C12:0-Medium-chain length Polyhydroxyalkanoate.  (cytosol)
   Genes: RIdsm_RS16505 [WP_057818724_1]

13. DPHAPC120
   CoA + C12:0-Medium-chain length Polyhydroxyalkanoate. → (R)-3-Hydroxydodecanoyl-CoA + Medium-chain length Polyhydroxyalkanoate growing.  (cytosol)

14. R  Hydroxyacyl CoANADP oxidoreductase
   3-Oxododecanoyl-CoA + H+ + NADPH ⇌ NADP+ + (R)-3-Hydroxydodecanoyl-CoA  (cytosol)
   Genes: WP_057814355.1

15. PHAPC121
   (R)-Hydroxydodecanoyl-5-en-CoA + Medium-chain length Polyhydroxyalkanoate growing. → CoA + C12:1-Medium-chain length Polyhydroxyalkanoate.  (cytosol)
   Genes: RIdsm_RS16505 [WP_057818724_1]

16. DPHAPC121
   CoA + C12:1-Medium-chain length Polyhydroxyalkanoate. → (R)-Hydroxydodecanoyl-5-en-CoA + Medium-chain length Polyhydroxyalkanoate growing.  (cytosol)

17. PHAPC140
   (R)-3-hydroxytetradecanoyl-coa + Medium-chain length Polyhydroxyalkanoate growing. → CoA + C14:0-Medium-chain length Polyhydroxyalkanoate.  (cytosol)
   Genes: RIdsm_RS16505 [WP_057818724_1]

18. DPHAPC140
   CoA + C14:0-Medium-chain length Polyhydroxyalkanoate. → (R)-3-hydroxytetradecanoyl-coa + Medium-chain length Polyhydroxyalkanoate growing.  (cytosol)

19. 3R  3 Hydroxyacyl CoANADP oxidoreductase, EC 1.1.1.36
   3-Oxotetradecanoyl-CoA + H+ + NADPH ⇌ NADP+ + (R)-3-hydroxytetradecanoyl-coa  (cytosol)
   Genes: WP_057814355.1

20. PHAPC141
   (R)-3-hydroxy-cis-myristol-7-eoyl-CoA + Medium-chain length Polyhydroxyalkanoate growing. → CoA + C14:1-Medium-chain length Polyhydroxyalkanoate.  (cytosol)
   Genes: RIdsm_RS16505 [WP_057818724_1]

21. DPHAPC141
   CoA + C14:1-Medium-chain length Polyhydroxyalkanoate. → (R)-3-hydroxy-cis-myristol-7-eoyl-CoA + Medium-chain length Polyhydroxyalkanoate growing.  (cytosol)

22. PHAPC60
   (R)-Hydroxyhexanoyl-CoA + Medium-chain length Polyhydroxyalkanoate growing. → CoA + C6:0-Medium-chain length Polyhydroxyalkanoate  (cytosol)
   Genes: RIdsm_RS16505 [WP_057818724_1]

23. DPHAPC60
   CoA + C6:0-Medium-chain length Polyhydroxyalkanoate → (R)-Hydroxyhexanoyl-CoA + Medium-chain length Polyhydroxyalkanoate growing.  (cytosol)

24. 3R  3 Hydroxyacyl CoANADP oxidoreductase, EC 1.1.1.36
   3-Oxohexanoyl-CoA + H+ + NADPH ⇌ NADP+ + (R)-Hydroxyhexanoyl-CoA  (cytosol)
   Genes: WP_057814355.1